Organism: Davidia involucrata
Source: MapMan bin assignment (PLAZA 5.0)

Genes assigned to this bin (5):
Dinv11770, Dinv35756, Dinv31325, Dinv37283, Dinv32742

MapMan bin: Protein biosynthesis > ribosome biogenesis > large ribosomal subunit (LSU) > LSU proteome > component RPL12
Identifier: 17.1.2.1.12
Parent bin: Protein biosynthesis > ribosome biogenesis > large ribosomal subunit (LSU) > LSU proteome
